Organism: Quercus lobata
Source: MapMan bin assignment (PLAZA 5.0)

Genes assigned to this bin (1):
- LOC115955702 (UTP--glucose-1-phosphate uridylyltransferase 2-like)

MapMan bin: Protein biosynthesis > organelle machinery > mitochondrial ribosome > small ribosomal subunit proteome > component mtRPS2
Identifier: 17.7.1.2.1
Parent bin: Protein biosynthesis > organelle machinery > mitochondrial ribosome > small ribosomal subunit proteome
